# Porphyrin metabolism - Amycolatopsis rhabdoformis
KEGG pathway arhd00860
Organism: Amycolatopsis rhabdoformis (Prokaryotes > Bacteria > Actinomycetota > Amycolatopsis)
Projected from a reference pathway through KEGG orthologs, so not all of it need apply to this organism.
Only part of this genome's gene assignments is listed here.
Class: Metabolism > Metabolism of cofactors and vitamins

Porphyrins are a group of chemical compounds with the backbone ring structure consisting of four linked pyrrole units. Metal complexes of porphyrins, as well as those of corrinoids with the one-carbon shorter ring structure, play important biological roles. They include iron-containing heme, magnesium-containing chlorophyll, nickel-containing coenzyme F430 and cobalt-containing cobamide (such as vitamin B12 coenzyme) as shown in this map.

Cobalamin biosynthesis, aerobic, uroporphyrinogen III => precorrin 2 => cobyrinate a,c-diamide (module M00925, partly present):
(1) Uroporphyrinogen III => Precorrin 2. 2 S-Adenosyl-L-methionine + Uroporphyrinogen III <=> 2 S-Adenosyl-L-homocysteine + Precorrin 2 (R03194, EC 2.1.1.107). Catalysed by uroporphyrin-III C-methyltransferase / precorrin-2 dehydrogenase / sirohydrochlorin ferrochelatase: cobA (VSH64_13695).
(2) Precorrin 2 => Precorrin 3A. S-Adenosyl-L-methionine + Precorrin 2 <=> S-Adenosyl-L-homocysteine + Precorrin 3A + H+ (R03948, EC 2.1.1.130). Catalysed by precorrin-2 C20-methyltransferase / precorrin-3B C17-methyltransferase: VSH64_24650.
(3) Precorrin 3A => Precorrin 3B. Reaction R05217.
(4) Precorrin 3B => Precorrin 4. S-Adenosyl-L-methionine + Precorrin 3B <=> S-Adenosyl-L-homocysteine + Precorrin 4 (R05180, EC 2.1.1.131). Catalysed by precorrin-2 C20-methyltransferase / precorrin-3B C17-methyltransferase: VSH64_24650.
(5) Precorrin 4 => Precorrin 5. S-Adenosyl-L-methionine + Precorrin 4 <=> S-Adenosyl-L-homocysteine + Precorrin 5 (R05181, EC 2.1.1.133). Catalysed by precorrin-4/cobalt-precorrin-4 C11-methyltransferase: cobM (VSH64_24620).
(6) Precorrin 5 => Precorrin 6X. Precorrin 6X + Acetate + S-Adenosyl-L-homocysteine <=> Precorrin 5 + S-Adenosyl-L-methionine + H2O (R05219, EC 2.1.1.152). Catalysed by precorrin-6A synthase: cobF (VSH64_23950).
(7) Precorrin 6X => Precorrin 6Y. Reaction R05150.
(8) Precorrin 6Y => Precorrin 8X. 2 S-Adenosyl-L-methionine + Precorrin 6Y <=> 2 S-Adenosyl-L-homocysteine + Precorrin 8X + CO2 (R05149, EC 2.1.1.132). Catalysed by precorrin-6B C5,15-methyltransferase / cobalt-precorrin-6B C5,C15-methyltransferase: cbiE (VSH64_24615).
(9) Precorrin 8X => Hydrogenobyrinate. Reaction R05177.
(10) Hydrogenobyrinate => Hydrogenobyrinate a,c diamide. Hydrogenobyrinate + 2 L-Glutamine + 2 ATP + 2 H2O <=> Hydrogenobyrinate a,c diamide + 2 Orthophosphate + 2 L-Glutamate + 2 ADP (R05224, EC 6.3.5.9). Catalysed by cobyrinic acid a,c-diamide synthase: VSH64_24600.
(11) Hydrogenobyrinate a,c diamide => Cob(II)yrinate a,c diamide. Hydrogenobyrinate a,c diamide + Cobalt ion + ATP + H2O <=> Cob(II)yrinate a,c diamide + Orthophosphate + ADP + H+ (R05227, EC 6.6.1.2). Catalysed by cobaltochelatase CobN: cobN (VSH64_24685).

Siroheme biosynthesis, glutamyl-tRNA => siroheme (module M00846, partly present):
(1) L-Glutamyl-tRNA(Glu) => (S)-4-Amino-5-oxopentanoate. Reaction R04109.
(2) (S)-4-Amino-5-oxopentanoate => 5-Aminolevulinate. Reaction R02272.
(3) 5-Aminolevulinate => Porphobilinogen. 2 5-Aminolevulinate <=> Porphobilinogen + 2 H2O (R00036, EC 4.2.1.24). Catalysed by porphobilinogen synthase: hemB (VSH64_40045).
(4) Porphobilinogen => Hydroxymethylbilane. 4 Porphobilinogen + H2O <=> Hydroxymethylbilane + 4 Ammonia (R00084, EC 2.5.1.61). Catalysed by hydroxymethylbilane synthase: hemC (VSH64_40025).
(5) Hydroxymethylbilane => Uroporphyrinogen III. Reaction R03165.
(6) Uroporphyrinogen III => Precorrin 2. Reaction R03194 (cobA), as in step 1 of module M00925.
(7) Precorrin 2 => Sirohydrochlorin. Precorrin 2 + NAD+ <=> Sirohydrochlorin + NADH + H+ (R03947, EC 1.3.1.76). Catalysed by uroporphyrin-III C-methyltransferase / precorrin-2 dehydrogenase / sirohydrochlorin ferrochelatase: cobA.
(8) Sirohydrochlorin => Siroheme. Siroheme + 2 H+ <=> Fe2+ + Sirohydrochlorin (R02864, EC 4.99.1.4). Catalysed by uroporphyrin-III C-methyltransferase / precorrin-2 dehydrogenase / sirohydrochlorin ferrochelatase: cobA.

Heme biosynthesis, bacteria, glutamyl-tRNA => coproporphyrin III => heme (module M00926, partly present):
(1) L-Glutamyl-tRNA(Glu) => (S)-4-Amino-5-oxopentanoate. Reaction R04109.
(2) (S)-4-Amino-5-oxopentanoate => 5-Aminolevulinate. Reaction R02272.
(3) 5-Aminolevulinate => Porphobilinogen. Reaction R00036 (hemB), as in step 3 of module M00846.
(4) Porphobilinogen => Hydroxymethylbilane. Reaction R00084 (hemC), as in step 4 of module M00846.
(5) Hydroxymethylbilane => Uroporphyrinogen III. Reaction R03165.
(6) Uroporphyrinogen III => Coproporphyrinogen III. Uroporphyrinogen III <=> Coproporphyrinogen III + 4 CO2 (R03197, EC 4.1.1.37). Catalysed by uroporphyrinogen decarboxylase: hemE (VSH64_02560).
(7) Coproporphyrinogen III => Coproporphyrin III. Coproporphyrinogen III + 3 Oxygen <=> Coproporphyrin III + 3 Hydrogen peroxide (R04178, EC 1.3.3.15). Catalysed by protoporphyrinogen/coproporphyrinogen III oxidase: hemG (VSH64_02565).
(8) Coproporphyrin III => Fe-coproporphyrin III. Reaction R11329.
(9) Fe-coproporphyrin III => Heme. Fe-coproporphyrin III + 2 Hydrogen peroxide <=> Heme + 2 CO2 + 4 H2O (R11522, EC 1.3.98.5). Catalysed by hydrogen peroxide-dependent heme synthase: hemQ (VSH64_02570).

Further reactions:
Cobalt-sirohydrochlorin => Cobalt-factor III. Cobalt-sirohydrochlorin + S-Adenosyl-L-methionine <=> Cobalt-factor III + S-Adenosyl-L-homocysteine (R05808, EC 2.1.1.151). Catalysed by precorrin-2 C20-methyltransferase / precorrin-3B C17-methyltransferase: VSH64_24650.
Cobalt-precorrin 4 => Cobalt-precorrin 5A. Cobalt-precorrin 4 + S-Adenosyl-L-methionine <=> Cobalt-precorrin 5A + S-Adenosyl-L-homocysteine (R05810, EC 2.1.1.271). Catalysed by precorrin-4/cobalt-precorrin-4 C11-methyltransferase: cobM.
Cobalt-dihydro-precorrin 6 => Cobalt-precorrin 7. Cobalt-dihydro-precorrin 6 + S-Adenosyl-L-methionine <=> Cobalt-precorrin 7 + S-Adenosyl-L-homocysteine + CO2 (R07774, EC 2.1.1.196). Catalysed by precorrin-6B C5,15-methyltransferase / cobalt-precorrin-6B C5,C15-methyltransferase: cbiE.
Cobalt-precorrin 7 => Cobalt-precorrin 8. Cobalt-precorrin 7 + S-Adenosyl-L-methionine <=> Cobalt-precorrin 8 + S-Adenosyl-L-homocysteine (R07775, EC 2.1.1.289). Catalysed by precorrin-6B C5,15-methyltransferase / cobalt-precorrin-6B C5,C15-methyltransferase: cbiE.
Cobyrinate => Cob(II)yrinate a,c diamide. Cobyrinate + 2 L-Glutamine + 2 ATP + 2 H2O <=> Cob(II)yrinate a,c diamide + 2 L-Glutamate + 2 ADP + 2 Orthophosphate (R05815, EC 6.3.5.11). Catalysed by cobyrinic acid a,c-diamide synthase: VSH64_24600.
Protoporphyrinogen IX => Protoporphyrin. Protoporphyrinogen IX + 3 Oxygen <=> Protoporphyrin + 3 Hydrogen peroxide (R03222, EC 1.3.3.4). Catalysed by protoporphyrinogen/coproporphyrinogen III oxidase: hemG.
Cob(II)yrinate a,c diamide => Adenosyl cobyrinate a,c diamide. 2 ATP + 2 Cob(II)yrinate a,c diamide + [Reduced NADPH---hemoprotein reductase] <=> 2 Triphosphate + 2 Adenosyl cobyrinate a,c diamide + [Oxidized NADPH---hemoprotein reductase] (R12184, EC 2.5.1.17). Catalysed by cob(I)alamin adenosyltransferase: cobO (VSH64_24605).
Dimethylbenzimidazole => N1-(5-Phospho-alpha-D-ribosyl)-5,6-dimethylbenzimidazole. Nicotinate D-ribonucleotide + Dimethylbenzimidazole <=> Nicotinate + N1-(5-Phospho-alpha-D-ribosyl)-5,6-dimethylbenzimidazole + H+ (R04148, EC 2.4.2.21). Catalysed by nicotinate-nucleotide--dimethylbenzimidazole phosphoribosyltransferase: cobT (VSH64_00135), cobT (VSH64_24585).
N1-(5-Phospho-alpha-D-ribosyl)-5,6-dimethylbenzimidazole => alpha-Ribazole. N1-(5-Phospho-alpha-D-ribosyl)-5,6-dimethylbenzimidazole + H2O <=> alpha-Ribazole + Orthophosphate (R04594, EC 3.1.3.73). Catalysed by ribonuclease H / adenosylcobalamin/alpha-ribazole phosphatase: VSH64_43400.
Cob(I)yrinate a,c diamide => Adenosyl cobyrinate a,c diamide. Cob(I)yrinate a,c diamide + ATP <=> Adenosyl cobyrinate a,c diamide + Triphosphate (R05220, EC 2.5.1.17). Catalysed by cob(I)alamin adenosyltransferase: cobO.
Uroporphyrinogen I => Coproporphyrinogen I. Uroporphyrinogen I <=> Coproporphyrinogen I + 4 CO2 (R04972, EC 4.1.1.37). Catalysed by uroporphyrinogen decarboxylase: hemE.
Protoporphyrin => Magnesium protoporphyrin. ATP + Protoporphyrin + Magnesium cation + H2O <=> ADP + Orthophosphate + Magnesium protoporphyrin + 2 H+ (R03877, EC 6.6.1.1). Catalysed by magnesium chelatase subunit D: VSH64_24610.
Fe2+ => Fe3+. Oxygen + 4 Fe2+ + 4 H+ <=> 4 Fe3+ + 2 H2O (R00078, EC 1.16.3.1). Catalysed by bacterioferritin B: VSH64_37860.
Cob(I)alamin => Cobamide coenzyme. ATP + Cob(I)alamin <=> Triphosphate + Cobamide coenzyme (R01492, EC 2.5.1.17). Catalysed by cob(I)alamin adenosyltransferase: cobO.
Cobinamide => Adenosyl cobinamide. ATP + Cobinamide <=> Triphosphate + Adenosyl cobinamide (R07268, EC 2.5.1.17). Catalysed by cob(I)alamin adenosyltransferase: cobO.

Modules complete in this genome:
Cobalamin biosynthesis, cobyrinate a,c-diamide => cobalamin (M00122)
